Organism: Plenodomus lingam JN3. Proteins placed by automatic annotation (unreviewed entries).

Member: sulfate adenylyltransferase (EC 2.7.7.4); adenylyl-sulfate kinase (EC 2.7.1.25). Genes: MET3 (LEMA_P113290.1, E4ZUX7)
  sulfate + ATP + H(+) = adenosine 5'-phosphosulfate + diphosphate [RHEA:18133]
  adenosine 5'-phosphosulfate + ATP = 3'-phosphoadenylyl sulfate + ADP + H(+) [RHEA:24152]

Pathway: sulfate assimilation (sulfur metabolism) in Plenodomus lingam JN3.
